# Multi-process regulation > PEB protein-dependent signalling

Organism: Malus domestica
Source: MapMan bin assignment (PLAZA 5.0)

Multi-process regulation > PEB protein-dependent signalling > regulatory protein (PEBP) (8):
MD07G1265900, MD12G1023900, MD03G1143000, MD01G1198400, MD06G1229900, MD14G1021100, MD12G1262000, MD11G1163500

Identifier: 27.8
Parent bin: Multi-process regulation
Child terms with annotated genes: Multi-process regulation > PEB protein-dependent signalling > regulatory protein (PEBP) (8)
